Pathway: Mismatch repair - Ostrea edulis (European flat oyster)
KEGG pathway oed03430
Organism: Ostrea edulis (European flat oyster) (Eukaryotes > Animals > other Protostomes > Mollusks)
Derived from the reference map by orthology, which does not show that the pathway is active here.
Class: Genetic Information Processing > Replication and repair

Genes
- 125668523: mismatch repair endonuclease PMS2-like isoform X1 [K10858]
- 125666033: DNA mismatch repair protein Mlh1-like [K08734]
- 125646211: DNA mismatch repair protein Msh6-like isoform X2 [K08737]
- 125674155: DNA mismatch repair protein Msh2-like isoform X1 [K08735]
- 125652245: DNA mismatch repair protein Msh3-like isoform X1 [K08736]
- 125645711: replication factor [K10754]
